Reactions with no subsystem in Thaumasiovibrio subtropicus C4V358
Subsystem of EMBL GEMs Thaumasiovibrio subtropicus C4V358, a genome-scale metabolic model of Thaumasiovibrio subtropicus C4V358. It holds 16 reactions and 15 genes.

- NADP+ + Butanol → Butanal + H+ + NADPH in the cytosol. Alcohol dehydrogenase (butanol) NADP depnedent (EC 1.1.1, 1.1.1.-, 1.1.1.1), encoded by WP_087018296.1.
- 2 S-Adenosyl-L-methionine + Coproporphyrinogen III + 2 NADPH + 2 Ferredoxin (oxidized form 4:2) → 2 CO2 + 2 5'-Deoxyadenosine + 2 H+ + 2 L-Methionine + 2 NADP+ + Protoporphyrinogen IX + 2 Ferredoxin (reduced form 4:2) in the cytosol. Oxygen Independent coproporphyrinogen-III oxidase, encoded by WP_087026469.1.
- 0.000215957 10-Formyltetrahydrofolate + 0.497466 L-Alanine + 0.000215957 S-Adenosyl-L-methionine + 0.286451 L-Arginine + 0.233442 L-Asparagine + 0.233442 L-Aspartate + 52.4155 ATP + 0.00504062 Calcium + 0.00504062 Chloride + 0.000557809 CoA + 9.68419e-05 Co2+ + 0.129292 CTP + 0.000686609 Cu2+ + 0.0886878 L-Cysteine + 0.0253397 DATP + 0.0261638 DCTP + 0.0261638 DGTP + 0.0253397 DTTP + 0.000215957 FAD + 0.00650293 Fe2+ + 0.00756142 Fe3+ + 0.254849 L-Glutamine + 0.254849 L-Glutamate + 0.59329 Glycine + 0.208303 GTP + 47.0666 H2O + 0.0917461 L-Histidine + 0.281354 L-Isoleucine + 0.189029 Potassium + 0.436303 L-Leucine + 0.332324 L-Lysine + 0.148832 L-Methionine + 0.00840103 Magnesium + 0.000215957 5,10-Methylenetetrahydrofolate + 0.000669178 Mn2+ + 9.68419e-05 Menaquinol 8 + 0.00177318 NAD+ + 0.000432883 NADP+ + 0.179414 L-Phenylalanine + 0.214074 L-Proline + 0.000215957 Pyridoxal 5'-phosphate + 0.000215957 Riboflavin + 0.208977 L-Serine + 0.004201 Sulfate + 0.000215957 5,6,7,8-Tetrahydrofolate + 0.000215957 Thiamine diphosphate + 0.245675 L-Threonine + 0.0550478 L-Tryptophan + 0.133541 L-Tyrosine + 0.0968419 Undecaprenyl-diphospho-N-acetylmuramoyl-(N-acetylglucosamine)-L-ala-D-glu-meso-2,6-diaminopimeloyl-D-ala-D-ala + 0.139553 UTP + 0.409798 L-Valine + 0.000330231 Zinc → 52.2462 ADP + 52.2462 H+ + 52.242 Phosphate + 0.749462 Diphosphate in the cytosol. Biomass reaction, no gene assigned.
- (S)-3-Hydroxydodecanoyl-CoA ⇌ H2O + Trans Dodec 2 enoyl CoA in the cytosol. 3 hydroxyacyl CoA dehydratase  3 hydroxydodecanoyl CoA, encoded by WP_087018687.1.
- H+ + NADPH + Flavodoxin (oxidized) - obsolete → NADP+ + Flavodoxin (reduced) - obsolete in the cytosol. Flavodoxin reductase (NADPH) (EC 1.19.1.1, 1.19.1.), encoded by (WP_087016350.1 and WP_087023457.1) or (WP_087021703.1 and WP_087023457.1).
- Glutaredoxin (oxidized) + 2 Reduced glutathione → Glutaredoxin (reduced) + Oxidized glutathione in the cytosol. Glutaredoxin reductase (EC 1.8.4.2), encoded by WP_087017454.1 or WP_087022630.1 or WP_087024381.1.
- 2 Reduced glutathione + S-Sulfo-L-cysteine ⇌ L-Cysteine + Oxidized glutathione + H+ + Sulfite in the cytosol. SCYSSL, no gene assigned.
- (S)-2-Acetolactate + H+ + NADPH → (R)-2,3-Dihydroxy-3-methylbutanoate + NADP+ in the cytosol. Acetohydroxy acid isomeroreductase (EC 1.1.1.86), encoded by WP_087024731.1.
- 3-Oxohexanoyl-CoA + CoA → Acetyl-CoA + Butanoyl-CoA in the cytosol. 3-ketoacyl-CoA thiolase (EC 2.3.1.9), encoded by WP_087018653.1 or WP_087021409.1 or WP_087023695.1.
- 3-Oxooctanoyl-CoA + CoA → Acetyl-CoA + Hexanoyl-CoA (n-C6:0CoA) in the cytosol. 3-ketoacyl-CoA thiolase (EC 2.3.1.9), encoded by WP_087021409.1 or WP_087023695.1.
- 3-Oxodecanoyl-CoA + CoA → Acetyl-CoA + Octanoyl-CoA (n-C8:0CoA) in the cytosol. 3-ketoacyl-CoA thiolase (EC 2.3.1.9), encoded by WP_087021409.1 or WP_087023695.1.
- 3-Oxododecanoyl-CoA + CoA → Acetyl-CoA + Decanoyl-CoA (n-C10:0CoA) in the cytosol. 3-ketoacyl-CoA thiolase (EC 2.3.1.9), encoded by WP_087021409.1 or WP_087023695.1.
- 3-Oxotetradecanoyl-CoA + CoA → Acetyl-CoA + Dodecanoyl-CoA (n-C12:0CoA) in the cytosol. 3-ketoacyl-CoA thiolase (EC 2.3.1.9), encoded by WP_087021409.1 or WP_087023695.1.
- 3-Oxohexadecanoyl-CoA + CoA → Acetyl-CoA + Tetradecanoyl-CoA (n-C14:0CoA) in the cytosol. 3-ketoacyl-CoA thiolase (EC 2.3.1.9), encoded by WP_087021409.1 or WP_087023695.1.
- 3-Phospho-D-glycerate ⇌ D-Glycerate 2-phosphate in the cytosol. Phosphoglycerate mutase (EC 5.4.2.12), encoded by WP_087017334.1.
- L-Glutamate + N-Succinyl-2-L-amino-6-oxoheptanedioate → 2-Oxoglutarate + N-Succinyl-LL-2,6-diaminoheptanedioate in the cytosol. Succinyldiaminopimelate transaminase (EC 2.6.1.17), encoded by WP_087017598.1.

Genes: WP_087018296.1, WP_087026469.1, WP_087018687.1, WP_087016350.1, WP_087023457.1, WP_087021703.1, WP_087017454.1, WP_087022630.1, WP_087024381.1, WP_087024731.1, WP_087018653.1, WP_087021409.1, WP_087023695.1, WP_087017334.1, WP_087017598.1